Tyrosine metabolism - Ustilaginoidea virens
KEGG pathway uvi00350
Organism: Ustilaginoidea virens (Eukaryotes > Fungi > Ascomycetes > Sordariomycetes)
Genes are placed on KEGG's reference pathway by orthology. The organism may not use every step.
Only part of this genome's gene assignments is listed here.
Class: Metabolism > Amino acid metabolism

Tyrosine degradation, tyrosine => homogentisate (module M00044, partly present):
(1) L-Tyrosine => 3-(4-Hydroxyphenyl)pyruvate. L-Tyrosine + 2-Oxoglutarate <=> 3-(4-Hydroxyphenyl)pyruvate + L-Glutamate (R00734, EC 2.6.1.1, 2.6.1.5, 2.6.1.57, 2.6.1.9). Catalysed by histidinol-phosphate aminotransferase: UV8b_06815 (66067592); aromatic amino acid aminotransferase I / 2-aminoadipate transaminase: UV8b_02651 (66063429); aspartate aminotransferase, cytoplasmic: UV8b_04434 (66065212); aspartate aminotransferase, mitochondrial: UV8b_00446 (66061224). Alternatively: L-Tyrosine + H2O + Oxygen <=> 3-(4-Hydroxyphenyl)pyruvate + Ammonia + Hydrogen peroxide (R00729, EC 1.4.3.2). Catalysed by L-amino-acid oxidase: UV8b_05824 (66066601).
(2) 3-(4-Hydroxyphenyl)pyruvate => Homogentisate. Reaction R02521.
(3) Homogentisate => 4-Maleylacetoacetate. Homogentisate + Oxygen <=> 4-Maleylacetoacetate (R02519, EC 1.13.11.5). Catalysed by homogentisate 1,2-dioxygenase: UV8b_07993 (66068770).
(4) 4-Maleylacetoacetate <=> 4-Fumarylacetoacetate (R03181, EC 5.2.1.2). Catalysed by maleylacetoacetate isomerase: UV8b_00581 (66061359).
(5) 4-Fumarylacetoacetate => Acetoacetate + Fumarate. Acetoacetate + Fumarate <=> 4-Fumarylacetoacetate + H2O (R01364, EC 3.7.1.2). Catalysed by fumarylacetoacetase: UV8b_00580 (66061358).

Catecholamine biosynthesis, tyrosine => dopamine => noradrenaline => adrenaline (module M00042, partly present):
(1) L-Tyrosine => 3,4-Dihydroxy-L-phenylalanine. L-Tyrosine + Oxygen <=> 3,4-Dihydroxy-L-phenylalanine + H2O (R00731, EC 1.14.18.1). Catalysed by tyrosinase: UV8b_03271 (66064049), UV8b_05669 (66066446), UV8b_06024 (66066801), UV8b_06712 (66067489).
(2) 3,4-Dihydroxy-L-phenylalanine => Dopamine. 3,4-Dihydroxy-L-phenylalanine <=> Dopamine + CO2 (R02080, EC 4.1.1.28). Catalysed by aromatic-L-amino-acid/L-tryptophan decarboxylase: UV8b_04917 (66065695).
(3) Dopamine => L-Noradrenaline. Reaction R02535.
(4) L-Noradrenaline => L-Adrenaline. Reaction R02533.

Further reactions:
* 5,6-Dihydroxyindole => Indole-5,6-quinone. 2 5,6-Dihydroxyindole + Oxygen <=> 2 Indole-5,6-quinone + 2 H2O (R04884, EC 1.14.18.1). Catalysed by tyrosinase: UV8b_03271, UV8b_05669, UV8b_06024, UV8b_06712.
* L-Tyrosine => Tyramine. L-Tyrosine <=> Tyramine + CO2 (R00736, EC 4.1.1.28). Catalysed by aromatic-L-amino-acid/L-tryptophan decarboxylase: UV8b_04917.
* Tyramine => 4-Hydroxyphenylacetaldehyde. Tyramine + H2O + Oxygen <=> 4-Hydroxyphenylacetaldehyde + Ammonia + Hydrogen peroxide (R02382, EC 1.4.3.21). Catalysed by primary-amine oxidase: UV8b_01895 (66062673), UV8b_03324 (66064102).
* 3-Fumarylpyruvate => Pyruvate + Fumarate. 3-Fumarylpyruvate + H2O <=> Fumarate + Pyruvate (R01085, EC 3.7.1.5). Catalysed by acylpyruvate hydrolase: UV8b_02021 (66062799).
* L-Tyrosine => Dopaquinone. 3,4-Dihydroxy-L-phenylalanine + L-Tyrosine + Oxygen <=> Dopaquinone + 3,4-Dihydroxy-L-phenylalanine + H2O (R02078, EC 1.14.18.1). Catalysed by tyrosinase: UV8b_03271, UV8b_05669, UV8b_06024, UV8b_06712.
* 2,4-Dihydroxyhept-2-enedioate => Succinate semialdehyde. Succinate semialdehyde + Pyruvate <=> 2,4-Dihydroxyhept-2-enedioate (R01647, EC 4.1.2.52). Catalysed by 4-hydroxy-2-oxoheptanedioate aldolase: UV8b_02453 (66063231).
* Succinate semialdehyde => Succinate. Succinate semialdehyde + NAD+ + H2O <=> Succinate + NADH + H+ (R00713, EC 1.2.1.16). Catalysed by succinate-semialdehyde dehydrogenase / glutarate-semialdehyde dehydrogenase: UV8b_02675 (66063453).
* Succinate semialdehyde => Succinate. Succinate semialdehyde + NADP+ + H2O <=> Succinate + NADPH + H+ (R00714, EC 1.2.1.16, 1.2.1.79). Catalysed by succinate-semialdehyde dehydrogenase / glutarate-semialdehyde dehydrogenase: UV8b_02675.
* Dopamine => 3,4-Dihydroxyphenylacetaldehyde. Dopamine + H2O + Oxygen <=> 3,4-Dihydroxyphenylacetaldehyde + Ammonia + Hydrogen peroxide (R04300, EC 1.4.3.21). Catalysed by primary-amine oxidase: UV8b_01895, UV8b_03324.
* 3,4-Dihydroxyphenylethyleneglycol <=> 3,4-Dihydroxymandelaldehyde. 3,4-Dihydroxyphenylethyleneglycol + NAD+ <=> 3,4-Dihydroxymandelaldehyde + NADH + H+ (R04880, EC 1.1.1.1). Catalysed by S-(hydroxymethyl)glutathione dehydrogenase / alcohol dehydrogenase: UV8b_00364 (66061142).
